One subsystem of AGORA2 Akkermansia muciniphila YL44, a genome-scale metabolic model of Akkermansia muciniphila YL44, version 2.01: 110 reactions and 8 genes.

reaction | equation | compartment | EC | gene rule | PMID
10-methyl-trans-undec-2-enoyl-ACPNAD+ oxidoreductase (A-specific) | 10-methyl-trans-undec-2-enoyl-ACP + proton + Nicotinamide adenine dinucleotide - reduced → 10-methyl-undecanoyl-ACP + Nicotinamide adenine dinucleotide | cytosol | 1.3.1.9 | Akkermansia_muciniphila_YL44__.RAST.CDS.860 | -
10-methyl-undecanoyl-ACPmalonyl-[acyl-carrier-protein] C-acyltransferase (decarboxylating) | 10-methyl-undecanoyl-ACP + proton + Malonyl-[acyl-carrier protein] → 12-methyl-3-oxo-tridecanoyl-ACP + acyl carrier protein + Carbon dioxide | cytosol | 2.3.1.41 | (Akkermansia_muciniphila_YL44__.RAST.CDS.558 or Akkermansia_muciniphila_YL44__.RAST.CDS.534) and Akkermansia_muciniphila_YL44__.RAST.CDS.2332 | -
12-methyl-3-oxo-tridecanoyl-ACPNADP+ oxidoreductase | 12-methyl-3-oxo-tridecanoyl-ACP + proton + Nicotinamide adenine dinucleotide phosphate - reduced ⇌ 12-methyl-3-hydroxy-tridecanoyl-ACP + Nicotinamide adenine dinucleotide phosphate | cytosol | 1.1.1.100 | Akkermansia_muciniphila_YL44__.RAST.CDS.554 or Akkermansia_muciniphila_YL44__.RAST.CDS.119 | -
Fatty-acyl-ACP synthase (n-C14:0ACP), reversed | acyl carrier protein + Carbon dioxide + Water + Myristoyl-ACP (n-C14:0ACP) + 2 Nicotinamide adenine dinucleotide phosphate → Dodecanoyl-ACP (n-C12:0ACP) + 3 proton + Malonyl-[acyl-carrier protein] + 2 Nicotinamide adenine dinucleotide phosphate - reduced | cytosol | - | - | -
3-oxoacyl-[acyl-carrier-protein] synthase (n-C14:0) | Dodecanoyl-ACP (n-C12:0ACP) + proton + Malonyl-[acyl-carrier protein] → 3-Oxotetradecanoyl-[acyl-carrier protein] + acyl carrier protein + Carbon dioxide | cytosol | 2.3.1.41 | Akkermansia_muciniphila_YL44__.RAST.CDS.2332 and (Akkermansia_muciniphila_YL44__.RAST.CDS.558 or Akkermansia_muciniphila_YL44__.RAST.CDS.534) | -
3-oxoacyl-[acyl-carrier-protein] reductase (n-C14:0) | 3-Oxotetradecanoyl-[acyl-carrier protein] + proton + Nicotinamide adenine dinucleotide phosphate - reduced ⇌ (R)-3-Hydroxytetradecanoyl-[acyl-carrier protein] + Nicotinamide adenine dinucleotide phosphate | cytosol | 1.1.1.100 | Akkermansia_muciniphila_YL44__.RAST.CDS.554 or Akkermansia_muciniphila_YL44__.RAST.CDS.119 | -
3-hydroxyacyl-[acyl-carrier-protein] dehydratase (n-C14:0) | (R)-3-Hydroxytetradecanoyl-[acyl-carrier protein] → Water + trans-Tetradec-2-enoyl-[acyl-carrier protein] | cytosol | 4.2.1.59 | - | -
enoyl-[acyl-carrier-protein] reductase (NADH) (n-C14:0) | proton + Nicotinamide adenine dinucleotide - reduced + trans-Tetradec-2-enoyl-[acyl-carrier protein] → Myristoyl-ACP (n-C14:0ACP) + Nicotinamide adenine dinucleotide | cytosol | 1.3.1.9 | Akkermansia_muciniphila_YL44__.RAST.CDS.860 | -
3-oxoacyl-[acyl-carrier-protein] synthase (n-C16:0) | proton + Malonyl-[acyl-carrier protein] + Myristoyl-ACP (n-C14:0ACP) → 3-Oxohexadecanoyl-[acyl-carrier protein] + acyl carrier protein + Carbon dioxide | cytosol | 2.3.1.41 | Akkermansia_muciniphila_YL44__.RAST.CDS.2332 and (Akkermansia_muciniphila_YL44__.RAST.CDS.558 or Akkermansia_muciniphila_YL44__.RAST.CDS.534) | -
3-oxoacyl-[acyl-carrier-protein] reductase (n-C16:0) | 3-Oxohexadecanoyl-[acyl-carrier protein] + proton + Nicotinamide adenine dinucleotide phosphate - reduced ⇌ R-3-hydroxypalmitoyl-[acyl-carrier protein] + Nicotinamide adenine dinucleotide phosphate | cytosol | 1.1.1.100 | Akkermansia_muciniphila_YL44__.RAST.CDS.554 or Akkermansia_muciniphila_YL44__.RAST.CDS.119 | -
3-hydroxyacyl-[acyl-carrier-protein] dehydratase (n-C16:0) | R-3-hydroxypalmitoyl-[acyl-carrier protein] → Water + trans-Hexadec-2-enoyl-[acyl-carrier protein] | cytosol | 4.2.1.59 | - | -
enoyl-[acyl-carrier-protein] reductase (NADH) (n-C16:0) | proton + Nicotinamide adenine dinucleotide - reduced + trans-Hexadec-2-enoyl-[acyl-carrier protein] → Nicotinamide adenine dinucleotide + Palmitoyl-ACP (n-C16:0ACP) | cytosol | 1.3.1.9 | Akkermansia_muciniphila_YL44__.RAST.CDS.860 | -
3-oxoacyl-[acyl-carrier-protein] synthase (n-C18:0) | proton + Malonyl-[acyl-carrier protein] + Palmitoyl-ACP (n-C16:0ACP) → 3-Oxooctadecanoyl-[acyl-carrier protein] + acyl carrier protein + Carbon dioxide | cytosol | 2.3.1.41 | Akkermansia_muciniphila_YL44__.RAST.CDS.2332 and (Akkermansia_muciniphila_YL44__.RAST.CDS.534 or Akkermansia_muciniphila_YL44__.RAST.CDS.558) | -
3-oxoacyl-[acyl-carrier-protein] reductase (n-C18:0) | 3-Oxooctadecanoyl-[acyl-carrier protein] + proton + Nicotinamide adenine dinucleotide phosphate - reduced ⇌ (R)-3-Hydroxyoctadecanoyl-[acyl-carrier protein] + Nicotinamide adenine dinucleotide phosphate | cytosol | 1.1.1.100 | Akkermansia_muciniphila_YL44__.RAST.CDS.119 or Akkermansia_muciniphila_YL44__.RAST.CDS.554 | -
3-hydroxyacyl-[acyl-carrier-protein] dehydratase (n-C18:0) | (R)-3-Hydroxyoctadecanoyl-[acyl-carrier protein] → Water + trans-octadec-2-enoyl-[acyl-carrier protein] | cytosol | 4.2.1.59 | - | -
enoyl-[acyl-carrier-protein] reductase (NADH) (n-C18:0) | proton + Nicotinamide adenine dinucleotide - reduced + trans-octadec-2-enoyl-[acyl-carrier protein] → Nicotinamide adenine dinucleotide + Octadecanoyl-ACP (n-C18:0ACP) | cytosol | 1.3.1.9 | Akkermansia_muciniphila_YL44__.RAST.CDS.860 | -
3-oxoacyl-[acyl-carrier-protein] synthase (n-C10:0) | proton + Malonyl-[acyl-carrier protein] + Octanoyl-ACP (n-C8:0ACP) → 3-Oxodecanoyl-[acyl-carrier protein] + acyl carrier protein + Carbon dioxide | cytosol | 2.3.1.41 | (Akkermansia_muciniphila_YL44__.RAST.CDS.558 or Akkermansia_muciniphila_YL44__.RAST.CDS.534) and Akkermansia_muciniphila_YL44__.RAST.CDS.2332 | -
3-oxoacyl-[acyl-carrier-protein] reductase (n-C10:0) | 3-Oxodecanoyl-[acyl-carrier protein] + proton + Nicotinamide adenine dinucleotide phosphate - reduced ⇌ (R)-3-Hydroxydecanoyl-[acyl-carrier protein] + Nicotinamide adenine dinucleotide phosphate | cytosol | 1.1.1.100 | Akkermansia_muciniphila_YL44__.RAST.CDS.119 or Akkermansia_muciniphila_YL44__.RAST.CDS.554 | -
3-hydroxyacyl-[acyl-carrier-protein] dehydratase (n-C10:0) | (R)-3-Hydroxydecanoyl-[acyl-carrier protein] → Water + trans-Dec-2-enoyl-[acyl-carrier protein] | cytosol | 4.2.1.59 | - | -
enoyl-[acyl-carrier-protein] reductase (NADH) (n-C10:0) | proton + Nicotinamide adenine dinucleotide - reduced + trans-Dec-2-enoyl-[acyl-carrier protein] → Decanoyl-ACP (n-C10:0ACP) + Nicotinamide adenine dinucleotide | cytosol | 1.3.1.9 | Akkermansia_muciniphila_YL44__.RAST.CDS.860 | -
3-oxoacyl-[acyl-carrier-protein] synthase (n-C12:0) | Decanoyl-ACP (n-C10:0ACP) + proton + Malonyl-[acyl-carrier protein] → 3-Oxododecanoyl-[acyl-carrier protein] + acyl carrier protein + Carbon dioxide | cytosol | 2.3.1.41 | Akkermansia_muciniphila_YL44__.RAST.CDS.2332 and (Akkermansia_muciniphila_YL44__.RAST.CDS.558 or Akkermansia_muciniphila_YL44__.RAST.CDS.534) | -
3-oxoacyl-[acyl-carrier-protein] reductase (n-C12:0) | 3-Oxododecanoyl-[acyl-carrier protein] + proton + Nicotinamide adenine dinucleotide phosphate - reduced ⇌ (R)-3-Hydroxydodecanoyl-[acyl-carrier protein] + Nicotinamide adenine dinucleotide phosphate | cytosol | 1.1.1.100 | Akkermansia_muciniphila_YL44__.RAST.CDS.119 or Akkermansia_muciniphila_YL44__.RAST.CDS.554 | -
3-hydroxyacyl-[acyl-carrier-protein] dehydratase (n-C12:0) | (R)-3-Hydroxydodecanoyl-[acyl-carrier protein] → Water + trans-Dodec-2-enoyl-[acyl-carrier protein] | cytosol | 4.2.1.59 | - | -
enoyl-[acyl-carrier-protein] reductase (NADH) (n-C12:0) | proton + Nicotinamide adenine dinucleotide - reduced + trans-Dodec-2-enoyl-[acyl-carrier protein] → Dodecanoyl-ACP (n-C12:0ACP) + Nicotinamide adenine dinucleotide | cytosol | 1.3.1.9 | Akkermansia_muciniphila_YL44__.RAST.CDS.860 | -
10-methyl-dodecanoyl-ACPmalonyl-[acyl-carrier-protein] C-acyltransferase (decarboxylating) | 10-methyl-dodecanoyl-ACP + proton + Malonyl-[acyl-carrier protein] → 12-methyl-3-oxo-tetra-decanoyl-ACP + acyl carrier protein + Carbon dioxide | cytosol | 2.3.1.41 | Akkermansia_muciniphila_YL44__.RAST.CDS.2332 and (Akkermansia_muciniphila_YL44__.RAST.CDS.534 or Akkermansia_muciniphila_YL44__.RAST.CDS.558) | -
12-methyl-3-oxo-tetra-decanoyl-ACPNADP+ oxidoreductase | 12-methyl-3-oxo-tetra-decanoyl-ACP + proton + Nicotinamide adenine dinucleotide phosphate - reduced ⇌ 12-methyl-3-hydroxy-tetra-decanoyl-ACP + Nicotinamide adenine dinucleotide phosphate | cytosol | 1.1.1.100 | Akkermansia_muciniphila_YL44__.RAST.CDS.554 or Akkermansia_muciniphila_YL44__.RAST.CDS.119 | -
12-methyl-3-hydroxy-tetra-decanoyl-ACP hydro-lyase | 12-methyl-3-hydroxy-tetra-decanoyl-ACP → 12-methyl-trans-tetra-dec-2-enoyl-ACP + Water | cytosol | 4.2.1.59 | - | -
12-methyl-trans-tetra-dec-2-enoyl-ACPNAD+ oxidoreductase (A-specific) | 12-methyl-trans-tetra-dec-2-enoyl-ACP + proton + Nicotinamide adenine dinucleotide - reduced → 12-methyl-tetra-decanoyl-ACP + Nicotinamide adenine dinucleotide | cytosol | 1.3.1.9 | Akkermansia_muciniphila_YL44__.RAST.CDS.860 | -
12-methyl-tetra-decanoyl-ACPmalonyl-[acyl-carrier-protein] C-acyltransferase (decarboxylating) | 12-methyl-tetra-decanoyl-ACP + proton + Malonyl-[acyl-carrier protein] → 14-methyl-3-oxo-hexa-decanoyl-ACP + acyl carrier protein + Carbon dioxide | cytosol | 2.3.1.41 | (Akkermansia_muciniphila_YL44__.RAST.CDS.534 or Akkermansia_muciniphila_YL44__.RAST.CDS.558) and Akkermansia_muciniphila_YL44__.RAST.CDS.2332 | -
14-methyl-3-oxo-hexa-decanoyl-ACPNADP+ oxidoreductase | 14-methyl-3-oxo-hexa-decanoyl-ACP + proton + Nicotinamide adenine dinucleotide phosphate - reduced ⇌ 14-methyl-3-hydroxy-hexa-decanoyl-ACP + Nicotinamide adenine dinucleotide phosphate | cytosol | 1.1.1.100 | Akkermansia_muciniphila_YL44__.RAST.CDS.554 or Akkermansia_muciniphila_YL44__.RAST.CDS.119 | -
14-methyl-3-hydroxy-hexa-decanoyl-ACP hydro-lyase | 14-methyl-3-hydroxy-hexa-decanoyl-ACP → 14-methyl-trans-hexa-dec-2-enoyl-ACP + Water | cytosol | 4.2.1.59 | - | -
14-methyl-trans-hexa-dec-2-enoyl-ACPNAD+ oxidoreductase (A-specific) | 14-methyl-trans-hexa-dec-2-enoyl-ACP + proton + Nicotinamide adenine dinucleotide - reduced → 14-methyl-hexa-decanoyl-ACP + Nicotinamide adenine dinucleotide | cytosol | 1.3.1.9 | Akkermansia_muciniphila_YL44__.RAST.CDS.860 | -
11-methyl-dodecanoyl-ACPmalonyl-[acyl-carrier-protein] C-acyltransferase (decarboxylating) | 11-methyl-dodecanoyl-ACP + proton + Malonyl-[acyl-carrier protein] → 13-methyl-3-oxo-tetra-decanoyl-ACP + acyl carrier protein + Carbon dioxide | cytosol | 2.3.1.41 | (Akkermansia_muciniphila_YL44__.RAST.CDS.558 or Akkermansia_muciniphila_YL44__.RAST.CDS.534) and Akkermansia_muciniphila_YL44__.RAST.CDS.2332 | -
13-methyl-3-oxo-tetra-decanoyl-ACPNADP+ oxidoreductase | 13-methyl-3-oxo-tetra-decanoyl-ACP + proton + Nicotinamide adenine dinucleotide phosphate - reduced ⇌ 13-methyl-3-hydroxy-tetra-decanoyl-ACP + Nicotinamide adenine dinucleotide phosphate | cytosol | 1.1.1.100 | Akkermansia_muciniphila_YL44__.RAST.CDS.554 or Akkermansia_muciniphila_YL44__.RAST.CDS.119 | -
13-methyl-3-hydroxy-tetra-decanoyl-ACP hydro-lyase | 13-methyl-3-hydroxy-tetra-decanoyl-ACP → 13-methyl-trans-tetra-dec-2-enoyl-ACP + Water | cytosol | 4.2.1.59 | - | -
13-methyl-trans-tetra-dec-2-enoyl-ACPNAD+ oxidoreductase (A-specific) | 13-methyl-trans-tetra-dec-2-enoyl-ACP + proton + Nicotinamide adenine dinucleotide - reduced → 13-methyl-tetra-decanoyl-ACP + Nicotinamide adenine dinucleotide | cytosol | 1.3.1.9 | Akkermansia_muciniphila_YL44__.RAST.CDS.860 | -
13-methyl-tetra-decanoyl-ACPmalonyl-[acyl-carrier-protein] C-acyltransferase (decarboxylating) | 13-methyl-tetra-decanoyl-ACP + proton + Malonyl-[acyl-carrier protein] → 15-methyl-3-oxo-hexa-decanoyl-ACP + acyl carrier protein + Carbon dioxide | cytosol | 2.3.1.41 | Akkermansia_muciniphila_YL44__.RAST.CDS.2332 and (Akkermansia_muciniphila_YL44__.RAST.CDS.558 or Akkermansia_muciniphila_YL44__.RAST.CDS.534) | -
15-methyl-3-oxo-hexa-decanoyl-ACPNADP+ oxidoreductase | 15-methyl-3-oxo-hexa-decanoyl-ACP + proton + Nicotinamide adenine dinucleotide phosphate - reduced ⇌ 15-methyl-3-hydroxy-hexa-decanoyl-ACP + Nicotinamide adenine dinucleotide phosphate | cytosol | 1.1.1.100 | Akkermansia_muciniphila_YL44__.RAST.CDS.554 or Akkermansia_muciniphila_YL44__.RAST.CDS.119 | -
15-methyl-3-hydroxy-hexa-decanoyl-ACP hydro-lyase | 15-methyl-3-hydroxy-hexa-decanoyl-ACP → 15-methyl-trans-hexa-dec-2-enoyl-ACP + Water | cytosol | 4.2.1.59 | - | -
15-methyl-trans-hexa-dec-2-enoyl-ACPNAD+ oxidoreductase (A-specific) | 15-methyl-trans-hexa-dec-2-enoyl-ACP + proton + Nicotinamide adenine dinucleotide - reduced → 15-methyl-hexa-decanoyl-ACP + Nicotinamide adenine dinucleotide | cytosol | 1.3.1.9 | Akkermansia_muciniphila_YL44__.RAST.CDS.860 | -
12-methyl-tridecanoyl-ACPmalonyl-[acyl-carrier-protein] C-acyltransferase (decarboxylating) | 12-methyl-tridecanoyl-ACP + proton + Malonyl-[acyl-carrier protein] → 14-methyl-3-oxo-pentadecanoyl-ACP + acyl carrier protein + Carbon dioxide | cytosol | 2.3.1.41 | (Akkermansia_muciniphila_YL44__.RAST.CDS.534 or Akkermansia_muciniphila_YL44__.RAST.CDS.558) and Akkermansia_muciniphila_YL44__.RAST.CDS.2332 | -
14-methyl-3-oxo-pentadecanoyl-ACPNADP+ oxidoreductase | 14-methyl-3-oxo-pentadecanoyl-ACP + proton + Nicotinamide adenine dinucleotide phosphate - reduced ⇌ 14-methyl-3-hydroxy-pentadecanoyl-ACP + Nicotinamide adenine dinucleotide phosphate | cytosol | 1.1.1.100 | Akkermansia_muciniphila_YL44__.RAST.CDS.119 or Akkermansia_muciniphila_YL44__.RAST.CDS.554 | -
2-methylpropionyl-ACPmalonyl-[acyl-carrier-protein] C-acyltransferase (decarboxylating) | 2-methylpropionyl-ACP,isobutyryl-ACP + proton + Malonyl-[acyl-carrier protein] → 4-methyl-3-oxo-pentanoyl-ACP + acyl carrier protein + Carbon dioxide | cytosol | 2.3.1.41 | (Akkermansia_muciniphila_YL44__.RAST.CDS.558 or Akkermansia_muciniphila_YL44__.RAST.CDS.534) and Akkermansia_muciniphila_YL44__.RAST.CDS.2332 | -
4-methyl-3-oxo-pentanoyl-ACPNADP+ oxidoreductase | 4-methyl-3-oxo-pentanoyl-ACP + proton + Nicotinamide adenine dinucleotide phosphate - reduced ⇌ 4-methyl-3-hydroxy-pentanoyl-ACP + Nicotinamide adenine dinucleotide phosphate | cytosol | 1.1.1.100 | Akkermansia_muciniphila_YL44__.RAST.CDS.119 or Akkermansia_muciniphila_YL44__.RAST.CDS.554 | -
3-methylbutanoyl-ACPmalonyl-[acyl-carrier-protein] C-acyltransferase (decarboxylating) | 3-methylbutanoyl-ACP,isovaleryl-ACP + proton + Malonyl-[acyl-carrier protein] → 5-methyl-3-oxo-hexanoyl-ACP + acyl carrier protein + Carbon dioxide | cytosol | 2.3.1.41 | (Akkermansia_muciniphila_YL44__.RAST.CDS.558 or Akkermansia_muciniphila_YL44__.RAST.CDS.534) and Akkermansia_muciniphila_YL44__.RAST.CDS.2332 | -
5-methyl-3-oxo-hexanoyl-ACPNADP+ oxidoreductase | 5-methyl-3-oxo-hexanoyl-ACP + proton + Nicotinamide adenine dinucleotide phosphate - reduced ⇌ 5-methyl-3-hydroxy-hexanoyl-ACP + Nicotinamide adenine dinucleotide phosphate | cytosol | 1.1.1.100 | Akkermansia_muciniphila_YL44__.RAST.CDS.119 or Akkermansia_muciniphila_YL44__.RAST.CDS.554 | -
5-methyl-3-hydroxy-hexanoyl-ACP hydro-lyase | 5-methyl-3-hydroxy-hexanoyl-ACP → 5-methyl-trans-hex-2-enoyl-ACP + Water | cytosol | 4.2.1.59 | - | -
5-methyl-trans-hex-2-enoyl-ACPNAD+ oxidoreductase (A-specific) | 5-methyl-trans-hex-2-enoyl-ACP + proton + Nicotinamide adenine dinucleotide - reduced → 5-methyl-hexanoyl-ACP + Nicotinamide adenine dinucleotide | cytosol | 1.3.1.9 | Akkermansia_muciniphila_YL44__.RAST.CDS.860 | -
5-methyl-hexanoyl-ACPmalonyl-[acyl-carrier-protein] C-acyltransferase (decarboxylating) | 5-methyl-hexanoyl-ACP + proton + Malonyl-[acyl-carrier protein] → 7-methyl-3-oxo-octanoyl-ACP + acyl carrier protein + Carbon dioxide | cytosol | 2.3.1.41 | (Akkermansia_muciniphila_YL44__.RAST.CDS.534 or Akkermansia_muciniphila_YL44__.RAST.CDS.558) and Akkermansia_muciniphila_YL44__.RAST.CDS.2332 | -
7-methyl-3-oxo-octanoyl-ACPNADP+ oxidoreductase | 7-methyl-3-oxo-octanoyl-ACP + proton + Nicotinamide adenine dinucleotide phosphate - reduced ⇌ 7-methyl-3-hydroxy-octanoyl-ACP + Nicotinamide adenine dinucleotide phosphate | cytosol | 1.1.1.100 | Akkermansia_muciniphila_YL44__.RAST.CDS.554 or Akkermansia_muciniphila_YL44__.RAST.CDS.119 | -
7-methyl-3-hydroxy-octanoyl-ACP hydro-lyase | 7-methyl-3-hydroxy-octanoyl-ACP → 7-methyl-trans-oct-2-enoyl-ACP + Water | cytosol | 4.2.1.59 | - | -
7-methyl-trans-oct-2-enoyl-ACPNAD+ oxidoreductase (A-specific) | 7-methyl-trans-oct-2-enoyl-ACP + proton + Nicotinamide adenine dinucleotide - reduced → 7-methyl-octanoyl-ACP + Nicotinamide adenine dinucleotide | cytosol | 1.3.1.9 | Akkermansia_muciniphila_YL44__.RAST.CDS.860 | -
7-methyl-octanoyl-ACPmalonyl-[acyl-carrier-protein] C-acyltransferase (decarboxylating) | 7-methyl-octanoyl-ACP + proton + Malonyl-[acyl-carrier protein] → 9-methyl-3-oxo-decanoyl-ACP + acyl carrier protein + Carbon dioxide | cytosol | 2.3.1.41 | (Akkermansia_muciniphila_YL44__.RAST.CDS.558 or Akkermansia_muciniphila_YL44__.RAST.CDS.534) and Akkermansia_muciniphila_YL44__.RAST.CDS.2332 | -
9-methyl-3-oxo-decanoyl-ACPNADP+ oxidoreductase | 9-methyl-3-oxo-decanoyl-ACP + proton + Nicotinamide adenine dinucleotide phosphate - reduced ⇌ 9-methyl-3-hydroxy-decanoyl-ACP + Nicotinamide adenine dinucleotide phosphate | cytosol | 1.1.1.100 | Akkermansia_muciniphila_YL44__.RAST.CDS.554 or Akkermansia_muciniphila_YL44__.RAST.CDS.119 | -
9-methyl-3-hydroxy-decanoyl-ACP hydro-lyase | 9-methyl-3-hydroxy-decanoyl-ACP → 9-methyl-trans-dec-2-enoyl-ACP + Water | cytosol | 4.2.1.59 | - | -
9-methyl-trans-dec-2-enoyl-ACPNAD+ oxidoreductase (A-specific) | 9-methyl-trans-dec-2-enoyl-ACP + proton + Nicotinamide adenine dinucleotide - reduced → 9-methyl-decanoyl-ACP + Nicotinamide adenine dinucleotide | cytosol | 1.3.1.9 | Akkermansia_muciniphila_YL44__.RAST.CDS.860 | -
9-methyl-decanoyl-ACPmalonyl-[acyl-carrier-protein] C-acyltransferase (decarboxylating) | 9-methyl-decanoyl-ACP + proton + Malonyl-[acyl-carrier protein] → 11-methyl-3-oxo-dodecanoyl-ACP + acyl carrier protein + Carbon dioxide | cytosol | 2.3.1.41 | (Akkermansia_muciniphila_YL44__.RAST.CDS.534 or Akkermansia_muciniphila_YL44__.RAST.CDS.558) and Akkermansia_muciniphila_YL44__.RAST.CDS.2332 | -
11-methyl-3-oxo-dodecanoyl-ACPNADP+ oxidoreductase | 11-methyl-3-oxo-dodecanoyl-ACP + proton + Nicotinamide adenine dinucleotide phosphate - reduced ⇌ 11-methyl-3-hydroxy-dodecanoyl-ACP + Nicotinamide adenine dinucleotide phosphate | cytosol | 1.1.1.100 | Akkermansia_muciniphila_YL44__.RAST.CDS.554 or Akkermansia_muciniphila_YL44__.RAST.CDS.119 | -
11-methyl-3-hydroxy-dodecanoyl-ACP hydro-lyase | 11-methyl-3-hydroxy-dodecanoyl-ACP → 11-methyl-trans-dodec-2-enoyl-ACP + Water | cytosol | 4.2.1.59 | - | -
11-methyl-trans-dodec-2-enoyl-ACPNAD+ oxidoreductase (A-specific) | 11-methyl-trans-dodec-2-enoyl-ACP + proton + Nicotinamide adenine dinucleotide - reduced → 11-methyl-dodecanoyl-ACP + Nicotinamide adenine dinucleotide | cytosol | 1.3.1.9 | Akkermansia_muciniphila_YL44__.RAST.CDS.860 | -
4-methyl-3-oxo-hexanoyl-ACPmalonyl-[acyl-carrier-protein] C-acyltransferase (decarboxylating) | 2-methylbutanoyl-ACP,2-methylbutyryl-ACP + proton + Malonyl-[acyl-carrier protein] → 4-methyl-3-oxo-hexanoyl-ACP + acyl carrier protein + Carbon dioxide | cytosol | 2.3.1.41 | Akkermansia_muciniphila_YL44__.RAST.CDS.2332 and (Akkermansia_muciniphila_YL44__.RAST.CDS.558 or Akkermansia_muciniphila_YL44__.RAST.CDS.534) | -
4-methyl-3-oxo-hexanoyl-ACPNADP+ oxidoreductase | 4-methyl-3-oxo-hexanoyl-ACP + proton + Nicotinamide adenine dinucleotide phosphate - reduced ⇌ 4-methyl-3-hydroxy-hexanoyl-ACP + Nicotinamide adenine dinucleotide phosphate | cytosol | 1.1.1.100 | Akkermansia_muciniphila_YL44__.RAST.CDS.554 or Akkermansia_muciniphila_YL44__.RAST.CDS.119 | -
4-methyl-3-hydroxy-hexanoyl-ACP hydro-lyase | 4-methyl-3-hydroxy-hexanoyl-ACP → 4-methyl-trans-hex-2-enoyl-ACP + Water | cytosol | 4.2.1.59 | - | -
4-methyl-trans-hex-2-enoyl-ACPNAD+ oxidoreductase (A-specific) | 4-methyl-trans-hex-2-enoyl-ACP + proton + Nicotinamide adenine dinucleotide - reduced → 4-methyl-hexanoyl-ACP + Nicotinamide adenine dinucleotide | cytosol | 1.3.1.9 | Akkermansia_muciniphila_YL44__.RAST.CDS.860 | -
4-methyl-hexanoyl-ACPmalonyl-[acyl-carrier-protein] C-acyltransferase (decarboxylating) | 4-methyl-hexanoyl-ACP + proton + Malonyl-[acyl-carrier protein] → 6-methyl-3-oxo-octanoyl-ACP + acyl carrier protein + Carbon dioxide | cytosol | 2.3.1.41 | Akkermansia_muciniphila_YL44__.RAST.CDS.2332 and (Akkermansia_muciniphila_YL44__.RAST.CDS.558 or Akkermansia_muciniphila_YL44__.RAST.CDS.534) | -
6-methyl-3-oxo-octanoyl-ACPNADP+ oxidoreductase | 6-methyl-3-oxo-octanoyl-ACP + proton + Nicotinamide adenine dinucleotide phosphate - reduced ⇌ 6-methyl-3-hydroxy-octanoyl-ACP + Nicotinamide adenine dinucleotide phosphate | cytosol | 1.1.1.100 | Akkermansia_muciniphila_YL44__.RAST.CDS.119 or Akkermansia_muciniphila_YL44__.RAST.CDS.554 | -
6-methyl-3-hydroxy-octanoyl-ACP hydro-lyase | 6-methyl-3-hydroxy-octanoyl-ACP → 6-methyl-trans-oct-2-enoyl-ACP + Water | cytosol | 4.2.1.59 | - | -
6-methyl-trans-oct-2-enoyl-ACPNAD+ oxidoreductase (A-specific) | 6-methyl-trans-oct-2-enoyl-ACP + proton + Nicotinamide adenine dinucleotide - reduced → 6-methyl-octanoyl-ACP + Nicotinamide adenine dinucleotide | cytosol | 1.3.1.9 | Akkermansia_muciniphila_YL44__.RAST.CDS.860 | -
6-methyl-octanoyl-ACPmalonyl-[acyl-carrier-protein] C-acyltransferase (decarboxylating) | 6-methyl-octanoyl-ACP + proton + Malonyl-[acyl-carrier protein] → 8-methyl-3-oxo-decanoyl-ACP + acyl carrier protein + Carbon dioxide | cytosol | 2.3.1.41 | (Akkermansia_muciniphila_YL44__.RAST.CDS.558 or Akkermansia_muciniphila_YL44__.RAST.CDS.534) and Akkermansia_muciniphila_YL44__.RAST.CDS.2332 | -
8-methyl-3-oxo-decanoyl-ACPNADP+ oxidoreductase | 8-methyl-3-oxo-decanoyl-ACP + proton + Nicotinamide adenine dinucleotide phosphate - reduced ⇌ 8-methyl-3-hydroxy-decanoyl-ACP + Nicotinamide adenine dinucleotide phosphate | cytosol | 1.1.1.100 | Akkermansia_muciniphila_YL44__.RAST.CDS.119 or Akkermansia_muciniphila_YL44__.RAST.CDS.554 | -
8-methyl-3-hydroxy-decanoyl-ACP hydro-lyase | 8-methyl-3-hydroxy-decanoyl-ACP → 8-methyl-trans-dec-2-enoyl-ACP + Water | cytosol | 4.2.1.59 | - | -
8-methyl-trans-dec-2-enoyl-ACPNAD+ oxidoreductase (A-specific) | 8-methyl-trans-dec-2-enoyl-ACP + proton + Nicotinamide adenine dinucleotide - reduced → 8-methyl-decanoyl-ACP + Nicotinamide adenine dinucleotide | cytosol | 1.3.1.9 | Akkermansia_muciniphila_YL44__.RAST.CDS.860 | -
8-methyl-decanoyl-ACPmalonyl-[acyl-carrier-protein] C-acyltransferase (decarboxylating) | 8-methyl-decanoyl-ACP + proton + Malonyl-[acyl-carrier protein] → 10-methyl-3-oxo-dodecanoyl-ACP + acyl carrier protein + Carbon dioxide | cytosol | 2.3.1.41 | Akkermansia_muciniphila_YL44__.RAST.CDS.2332 and (Akkermansia_muciniphila_YL44__.RAST.CDS.558 or Akkermansia_muciniphila_YL44__.RAST.CDS.534) | -
10-methyl-3-oxo-dodecanoyl-ACPNADP+ oxidoreductase | 10-methyl-3-oxo-dodecanoyl-ACP + proton + Nicotinamide adenine dinucleotide phosphate - reduced ⇌ 10-methyl-3-hydroxy-dodecanoyl-ACP + Nicotinamide adenine dinucleotide phosphate | cytosol | 1.1.1.100 | Akkermansia_muciniphila_YL44__.RAST.CDS.119 or Akkermansia_muciniphila_YL44__.RAST.CDS.554 | -
10-methyl-3-hydroxy-dodecanoyl-ACP hydro-lyase | 10-methyl-3-hydroxy-dodecanoyl-ACP → 10-methyl-trans-dodec-2-enoyl-ACP + Water | cytosol | 4.2.1.59 | - | -
10-methyl-trans-dodec-2-enoyl-ACPNAD+ oxidoreductase (A-specific) | 10-methyl-trans-dodec-2-enoyl-ACP + proton + Nicotinamide adenine dinucleotide - reduced → 10-methyl-dodecanoyl-ACP + Nicotinamide adenine dinucleotide | cytosol | 1.3.1.9 | Akkermansia_muciniphila_YL44__.RAST.CDS.860 | -
4-methyl-pentanoyl-ACPmalonyl-[acyl-carrier-protein] C-acyltransferase (decarboxylating) | 4-methyl-pentanoyl-ACP + proton + Malonyl-[acyl-carrier protein] → 6-methyl-3-oxo-heptanoyl-ACP + acyl carrier protein + Carbon dioxide | cytosol | 2.3.1.41 | Akkermansia_muciniphila_YL44__.RAST.CDS.2332 and (Akkermansia_muciniphila_YL44__.RAST.CDS.534 or Akkermansia_muciniphila_YL44__.RAST.CDS.558) | -
6-methyl-3-oxo-heptanoyl-ACPNADP+ oxidoreductase | 6-methyl-3-oxo-heptanoyl-ACP + proton + Nicotinamide adenine dinucleotide phosphate - reduced ⇌ 6-methyl-3-hydroxy-heptanoyl-ACP + Nicotinamide adenine dinucleotide phosphate | cytosol | 1.1.1.100 | Akkermansia_muciniphila_YL44__.RAST.CDS.554 or Akkermansia_muciniphila_YL44__.RAST.CDS.119 | -
3-oxoacyl-[acyl-carrier-protein] synthase (n-C6:0) | Butyryl-ACP (n-C4:0ACP) + proton + Malonyl-[acyl-carrier protein] → 3-Oxohexanoyl-[acyl-carrier protein] + acyl carrier protein + Carbon dioxide | cytosol | 2.3.1.41 | Akkermansia_muciniphila_YL44__.RAST.CDS.2332 and (Akkermansia_muciniphila_YL44__.RAST.CDS.534 or Akkermansia_muciniphila_YL44__.RAST.CDS.558) | -
3-oxoacyl-[acyl-carrier-protein] reductase (n-C6:0) | 3-Oxohexanoyl-[acyl-carrier protein] + proton + Nicotinamide adenine dinucleotide phosphate - reduced ⇌ (R)-3-Hydroxyhexanoyl-[acyl-carrier protein] + Nicotinamide adenine dinucleotide phosphate | cytosol | 1.1.1.100 | Akkermansia_muciniphila_YL44__.RAST.CDS.554 or Akkermansia_muciniphila_YL44__.RAST.CDS.119 | -
3-hydroxyacyl-[acyl-carrier-protein] dehydratase (n-C6:0) | (R)-3-Hydroxyhexanoyl-[acyl-carrier protein] → Water + trans-Hex-2-enoyl-[acyl-carrier protein] | cytosol | 4.2.1.59 | - | -
enoyl-[acyl-carrier-protein] reductase (NADH) (n-C6:0) | proton + Nicotinamide adenine dinucleotide - reduced + trans-Hex-2-enoyl-[acyl-carrier protein] → Hexanoyl-ACP (n-C6:0ACP) + Nicotinamide adenine dinucleotide | cytosol | 1.3.1.9 | Akkermansia_muciniphila_YL44__.RAST.CDS.860 | -
3-oxoacyl-[acyl-carrier-protein] synthase (n-C8:0) | proton + Hexanoyl-ACP (n-C6:0ACP) + Malonyl-[acyl-carrier protein] → 3-Oxooctanoyl-[acyl-carrier protein] + acyl carrier protein + Carbon dioxide | cytosol | 2.3.1.41 | (Akkermansia_muciniphila_YL44__.RAST.CDS.558 or Akkermansia_muciniphila_YL44__.RAST.CDS.534) and Akkermansia_muciniphila_YL44__.RAST.CDS.2332 | -
3-oxoacyl-[acyl-carrier-protein] reductase (n-C8:0) | 3-Oxooctanoyl-[acyl-carrier protein] + proton + Nicotinamide adenine dinucleotide phosphate - reduced ⇌ (R)-3-Hydroxyoctanoyl-[acyl-carrier protein] + Nicotinamide adenine dinucleotide phosphate | cytosol | 1.1.1.100 | Akkermansia_muciniphila_YL44__.RAST.CDS.119 or Akkermansia_muciniphila_YL44__.RAST.CDS.554 | -
3-hydroxyacyl-[acyl-carrier-protein] dehydratase (n-C8:0) | (R)-3-Hydroxyoctanoyl-[acyl-carrier protein] → Water + trans-Oct-2-enoyl-[acyl-carrier protein] | cytosol | 4.2.1.59 | - | -
enoyl-[acyl-carrier-protein] reductase (NADH) (n-C8:0) | proton + Nicotinamide adenine dinucleotide - reduced + trans-Oct-2-enoyl-[acyl-carrier protein] → Nicotinamide adenine dinucleotide + Octanoyl-ACP (n-C8:0ACP) | cytosol | 1.3.1.9 | Akkermansia_muciniphila_YL44__.RAST.CDS.860 | -
6-methyl-heptanoyl-ACPmalonyl-[acyl-carrier-protein] C-acyltransferase (decarboxylating) | 6-methyl-heptanoyl-ACP + proton + Malonyl-[acyl-carrier protein] → 8-methyl-3-oxo-nonanoyl-ACP + acyl carrier protein + Carbon dioxide | cytosol | 2.3.1.41 | (Akkermansia_muciniphila_YL44__.RAST.CDS.534 or Akkermansia_muciniphila_YL44__.RAST.CDS.558) and Akkermansia_muciniphila_YL44__.RAST.CDS.2332 | -
8-methyl-3-oxo-nonanoyl-ACPNADP+ oxidoreductase | 8-methyl-3-oxo-nonanoyl-ACP + proton + Nicotinamide adenine dinucleotide phosphate - reduced ⇌ 8-methyl-3-hydroxy-nonanoyl-ACP + Nicotinamide adenine dinucleotide phosphate | cytosol | 1.1.1.100 | Akkermansia_muciniphila_YL44__.RAST.CDS.554 or Akkermansia_muciniphila_YL44__.RAST.CDS.119 | -
8-methyl-nonanoyl-ACPmalonyl-[acyl-carrier-protein] C-acyltransferase (decarboxylating) | 8-methyl-nonanoyl-ACP + proton + Malonyl-[acyl-carrier protein] → 10-methyl-3-oxo-undecanoyl-ACP + acyl carrier protein + Carbon dioxide | cytosol | 2.3.1.41 | Akkermansia_muciniphila_YL44__.RAST.CDS.2332 and (Akkermansia_muciniphila_YL44__.RAST.CDS.558 or Akkermansia_muciniphila_YL44__.RAST.CDS.534) | -
10-methyl-3-oxo-undecanoyl-ACPNADP+ oxidoreductase | 10-methyl-3-oxo-undecanoyl-ACP + proton + Nicotinamide adenine dinucleotide phosphate - reduced ⇌ 10-methyl-3-hydroxy-undecanoyl-ACP + Nicotinamide adenine dinucleotide phosphate | cytosol | 1.1.1.100 | Akkermansia_muciniphila_YL44__.RAST.CDS.119 or Akkermansia_muciniphila_YL44__.RAST.CDS.554 | -
beta-ketoacyl-ACP synthase | Acetyl-ACP + proton + Malonyl-[acyl-carrier protein] → acyl carrier protein + Acetoacetyl-ACP + Carbon dioxide | cytosol | 2.3.1.41 | (Akkermansia_muciniphila_YL44__.RAST.CDS.534 or Akkermansia_muciniphila_YL44__.RAST.CDS.558) and Akkermansia_muciniphila_YL44__.RAST.CDS.2332 | -
3-oxoacyl-[acyl-carrier-protein] reductase (n-C4:0) | Acetoacetyl-ACP + proton + Nicotinamide adenine dinucleotide phosphate - reduced ⇌ (3R)-3-Hydroxyacyl-[acyl-carrier protein] + Nicotinamide adenine dinucleotide phosphate | cytosol | 1.1.1.100 | Akkermansia_muciniphila_YL44__.RAST.CDS.554 or Akkermansia_muciniphila_YL44__.RAST.CDS.119 | -
3-hydroxyacyl-[acyl-carrier-protein] dehydratase (n-C4:0) | (3R)-3-Hydroxyacyl-[acyl-carrier protein] → But-2-enoyl-[acyl-carrier protein] + Water | cytosol | 4.2.1.59 | - | -
enoyl-[acyl-carrier-protein] reductase (NADH) (n-C4:0) | But-2-enoyl-[acyl-carrier protein] + proton + Nicotinamide adenine dinucleotide - reduced → Butyryl-ACP (n-C4:0ACP) + Nicotinamide adenine dinucleotide | cytosol | 1.3.1.9 | Akkermansia_muciniphila_YL44__.RAST.CDS.860 | -
12-methyl-trans-tridec-2-enoyl-ACPNAD+ oxidoreductase (A-specific) | 12-methyl-trans-tridec-2-enoyl-ACP + proton + Nicotinamide adenine dinucleotide - reduced → 12-methyl-tridecanoyl-ACP + Nicotinamide adenine dinucleotide | cytosol | 1.3.1.9 | Akkermansia_muciniphila_YL44__.RAST.CDS.860 | -
14-methyl-trans-pentadec-2-enoyl-ACPNAD+ oxidoreductase (A-specific) | 14-methyl-trans-pentadec-2-enoyl-ACP + proton + Nicotinamide adenine dinucleotide - reduced → 14-methyl-pentadecanoyl-ACP + Nicotinamide adenine dinucleotide | cytosol | 1.3.1.9 | Akkermansia_muciniphila_YL44__.RAST.CDS.860 | -
4-methyl-trans-pent-2-enoyl-ACPNAD+ oxidoreductase (A-specific) | 4-methyl-trans-pent-2-enoyl-ACP + proton + Nicotinamide adenine dinucleotide - reduced → 4-methyl-pentanoyl-ACP + Nicotinamide adenine dinucleotide | cytosol | 1.3.1.9 | Akkermansia_muciniphila_YL44__.RAST.CDS.860 | -
6-methyl-trans-hept-2-enoyl-ACPNAD+ oxidoreductase (A-specific) | 6-methyl-trans-hept-2-enoyl-ACP + proton + Nicotinamide adenine dinucleotide - reduced → 6-methyl-heptanoyl-ACP + Nicotinamide adenine dinucleotide | cytosol | 1.3.1.9 | Akkermansia_muciniphila_YL44__.RAST.CDS.860 | -
8-methyl-trans-non-2-enoyl-ACPNAD+ oxidoreductase (A-specific) | 8-methyl-trans-non-2-enoyl-ACP + proton + Nicotinamide adenine dinucleotide - reduced → 8-methyl-nonanoyl-ACP + Nicotinamide adenine dinucleotide | cytosol | 1.3.1.9 | Akkermansia_muciniphila_YL44__.RAST.CDS.860 | -
Fatty-Acid- Coenzyme A Ligase (Tetradecanoate) | ATP + Coenzyme A + tetradecanoate (n-C14:0) → AMP + Diphosphate + Tetradecanoyl-CoA (n-C14:0CoA) | cytosol | 6.2.1.3 | Akkermansia_muciniphila_YL44__.RAST.CDS.1981 or Akkermansia_muciniphila_YL44__.RAST.CDS.996 | -
C160 Fatty Acid Activation | ATP + Coenzyme A + Hexadecanoate (n-C16:0) → AMP + Palmitoyl-CoA (n-C16:0CoA) + Diphosphate | cytosol | 6.2.1.3 | Akkermansia_muciniphila_YL44__.RAST.CDS.996 or Akkermansia_muciniphila_YL44__.RAST.CDS.1981 | -
Fatty-Acid- Coenzyme A Ligase (Hexadecenoate) | ATP + Coenzyme A + Hexadecenoate (n-C16:1) ⇌ AMP + Hexadecenoyl-CoA (n-C16:1CoA) + Diphosphate | cytosol | - | Akkermansia_muciniphila_YL44__.RAST.CDS.1981 or Akkermansia_muciniphila_YL44__.RAST.CDS.996 | -
C180 Fatty Acid Activation | ATP + Coenzyme A + octadecanoate (n-C18:0) → AMP + Diphosphate + Stearoyl-CoA (n-C18:0CoA) | cytosol | 6.2.1.3 | Akkermansia_muciniphila_YL44__.RAST.CDS.1981 or Akkermansia_muciniphila_YL44__.RAST.CDS.996 | -
C181 Fatty Acid Activation | ATP + Coenzyme A + octadecenoate (n-C18:1) → AMP + Octadecenoyl-CoA (n-C18:1CoA) + Diphosphate | cytosol | 6.2.1.3 | Akkermansia_muciniphila_YL44__.RAST.CDS.996 or Akkermansia_muciniphila_YL44__.RAST.CDS.1981 | -
fatty-acid--CoA ligase (ANTEISO15) | ATP + Coenzyme A + Fatty acid (Anteiso-C15:0) ⇌ fa4coa,Anteiso-C15:0 CoA Anteisopentadecanoyl-CoA + AMP + Diphosphate | cytosol | 6.2.1.3 | Akkermansia_muciniphila_YL44__.RAST.CDS.996 or Akkermansia_muciniphila_YL44__.RAST.CDS.1981 | -
fatty-acid--CoA ligase (ANTEISO17) | ATP + Coenzyme A + Fatty acid (Anteiso-C17:0) ⇌ fa12coa,Anteiso-C17:0 CoA Anteisoheptadecanoyl-CoA + AMP + Diphosphate | cytosol | 6.2.1.3 | Akkermansia_muciniphila_YL44__.RAST.CDS.1981 or Akkermansia_muciniphila_YL44__.RAST.CDS.996 | -
fatty-acid--CoA ligase (ISO14) | ATP + Coenzyme A + Fatty acid (Iso-C14:0) ⇌ AMP + fa1coa,Iso-C14:0 CoA Isotetradecanoyl-CoA + Diphosphate | cytosol | 6.2.1.3 | Akkermansia_muciniphila_YL44__.RAST.CDS.1981 or Akkermansia_muciniphila_YL44__.RAST.CDS.996 | -
fatty-acid--CoA ligase (ISO15) | ATP + Coenzyme A + Fatty acid (Iso-C15:0) ⇌ AMP + fa3coa,Iso-C15:0 CoA Isopentadecanoyl-CoA + Diphosphate | cytosol | 6.2.1.3 | Akkermansia_muciniphila_YL44__.RAST.CDS.996 or Akkermansia_muciniphila_YL44__.RAST.CDS.1981 | -
fatty-acid--CoA ligase (ISO16) | ATP + Coenzyme A + Fatty acid (iso-C16:0) ⇌ AMP + fa6coa,Iso-C16:0 CoA Isohexadecanoyl-CoA + Diphosphate | cytosol | 6.2.1.3 | Akkermansia_muciniphila_YL44__.RAST.CDS.996 or Akkermansia_muciniphila_YL44__.RAST.CDS.1981 | -
fatty-acid--CoA ligase (ISO17) | ATP + Coenzyme A + Fatty acid (Iso-C17:0) ⇌ AMP + fa11coa, Iso-C17:0 CoA Isoheptadecanoyl-CoA + Diphosphate | cytosol | 6.2.1.3 | Akkermansia_muciniphila_YL44__.RAST.CDS.996 or Akkermansia_muciniphila_YL44__.RAST.CDS.1981 | -

Genes: Akkermansia_muciniphila_YL44__.RAST.CDS.119, Akkermansia_muciniphila_YL44__.RAST.CDS.554, Akkermansia_muciniphila_YL44__.RAST.CDS.558, Akkermansia_muciniphila_YL44__.RAST.CDS.534, Akkermansia_muciniphila_YL44__.RAST.CDS.2332, Akkermansia_muciniphila_YL44__.RAST.CDS.860, Akkermansia_muciniphila_YL44__.RAST.CDS.1981, Akkermansia_muciniphila_YL44__.RAST.CDS.996

Subsystem: Fatty acid synthesis